# Terpenoid backbone biosynthesis - Orbus mooreae
KEGG pathway omo00900
Organism: Orbus mooreae (Prokaryotes > Bacteria > other Gammaproteobacteria > Orbus)
Projected from a reference pathway through KEGG orthologs, so not all of it need apply to this organism.
Class: Metabolism > Metabolism of terpenoids and polyketides

C5 isoprenoid biosynthesis, non-mevalonate pathway (module M00096, partly present):
(1) D-Glyceraldehyde 3-phosphate + Pyruvate <=> 1-Deoxy-D-xylulose 5-phosphate. Pyruvate + D-Glyceraldehyde 3-phosphate <=> 1-Deoxy-D-xylulose 5-phosphate + CO2 (R05636, EC 2.2.1.7). Catalysed by 1-deoxy-D-xylulose-5-phosphate synthase: dxs (RHO11_06090).
(2) 1-Deoxy-D-xylulose 5-phosphate => 2-C-Methyl-D-erythritol 4-phosphate. 2-C-Methyl-D-erythritol 4-phosphate + NADP+ <=> 1-Deoxy-D-xylulose 5-phosphate + NADPH + H+ (R05688, EC 1.1.1.267). Catalysed by 1-deoxy-D-xylulose-5-phosphate reductoisomerase: ispC (RHO11_11620).
(3) 2-C-Methyl-D-erythritol 4-phosphate => 4-(Cytidine 5'-diphospho)-2-C-methyl-D-erythritol. 2-C-Methyl-D-erythritol 4-phosphate + CTP <=> 4-(Cytidine 5'-diphospho)-2-C-methyl-D-erythritol + Diphosphate (R05633, EC 2.7.7.60). Catalysed by 2-C-methyl-D-erythritol 4-phosphate cytidylyltransferase: ispD (RHO11_04340).
(4) 4-(Cytidine 5'-diphospho)-2-C-methyl-D-erythritol => 2-Phospho-4-(cytidine 5'-diphospho)-2-C-methyl-D-erythritol. 4-(Cytidine 5'-diphospho)-2-C-methyl-D-erythritol + ATP <=> 2-Phospho-4-(cytidine 5'-diphospho)-2-C-methyl-D-erythritol + ADP (R05634, EC 2.7.1.148). Catalysed by 4-diphosphocytidyl-2-C-methyl-D-erythritol kinase: ispE (RHO11_02025).
(5) 2-Phospho-4-(cytidine 5'-diphospho)-2-C-methyl-D-erythritol => 2-C-Methyl-D-erythritol 2,4-cyclodiphosphate. 2-Phospho-4-(cytidine 5'-diphospho)-2-C-methyl-D-erythritol <=> 2-C-Methyl-D-erythritol 2,4-cyclodiphosphate + CMP (R05637, EC 4.6.1.12). Catalysed by 2-C-methyl-D-erythritol 2,4-cyclodiphosphate synthase: ispF (RHO11_04335).
(6) 2-C-Methyl-D-erythritol 2,4-cyclodiphosphate => 1-Hydroxy-2-methyl-2-butenyl 4-diphosphate. 2-C-Methyl-D-erythritol 2,4-cyclodiphosphate + 2 Reduced ferredoxin <=> 1-Hydroxy-2-methyl-2-butenyl 4-diphosphate + H2O + 2 Oxidized ferredoxin (R08689, EC 1.17.7.1). Catalysed by (E)-4-hydroxy-3-methylbut-2-enyl-diphosphate synthase: ispG (RHO11_08740). Alternatively: 1-Hydroxy-2-methyl-2-butenyl 4-diphosphate + H2O + Oxidized flavodoxin <=> 2-C-Methyl-D-erythritol 2,4-cyclodiphosphate + Reduced flavodoxin (R10859, EC 1.17.7.3). Catalysed by (E)-4-hydroxy-3-methylbut-2-enyl-diphosphate synthase: ispG.
(7) 1-Hydroxy-2-methyl-2-butenyl 4-diphosphate => Isopentenyl diphosphate. 1-Hydroxy-2-methyl-2-butenyl 4-diphosphate + 2 Reduced ferredoxin + 2 H+ <=> Isopentenyl diphosphate + 2 Oxidized ferredoxin + H2O (R05884, EC 1.17.7.4). Catalysed by 4-hydroxy-3-methylbut-2-en-1-yl diphosphate reductase: ispH (RHO11_13100).
(8) Isopentenyl diphosphate <=> Dimethylallyl diphosphate. Reaction R01123. No gene is listed for this step.

C10-C20 isoprenoid biosynthesis, bacteria (module M00364, partly present):
(1) Dimethylallyl diphosphate + Isopentenyl diphosphate => Geranyl diphosphate. Dimethylallyl diphosphate + Isopentenyl diphosphate <=> Diphosphate + Geranyl diphosphate (R01658, EC 2.5.1.1). Catalysed by farnesyl diphosphate synthase: ispA (RHO11_06085).
(2) Geranyl diphosphate + Isopentenyl diphosphate => trans,trans-Farnesyl diphosphate. Geranyl diphosphate + Isopentenyl diphosphate <=> Diphosphate + trans,trans-Farnesyl diphosphate (R02003, EC 2.5.1.10). Catalysed by farnesyl diphosphate synthase: ispA.
(3) trans,trans-Farnesyl diphosphate + Isopentenyl diphosphate => Geranylgeranyl diphosphate. Reaction R02061. No gene is listed for this step.

Further reactions:
- trans-Anhydromevalonate 5-phosphate => Isopentenyl phosphate. trans-Anhydromevalonate 5-phosphate <=> Isopentenyl phosphate + CO2 (R12895, EC 4.1.1.126). Catalysed by flavin prenyltransferase: RHO11_07800.
- 1-Hydroxy-2-methyl-2-butenyl 4-diphosphate => Dimethylallyl diphosphate. Dimethylallyl diphosphate + 2 Oxidized ferredoxin + H2O <=> 1-Hydroxy-2-methyl-2-butenyl 4-diphosphate + 2 Reduced ferredoxin + 2 H+ (R08210, EC 1.17.7.4). Catalysed by 4-hydroxy-3-methylbut-2-en-1-yl diphosphate reductase: ispH.
- trans,trans-Farnesyl diphosphate => di-trans,poly-cis-Undecaprenyl diphosphate. trans,trans-Farnesyl diphosphate + 8 Isopentenyl diphosphate <=> di-trans,poly-cis-Undecaprenyl diphosphate + 8 Diphosphate (R06447, EC 2.5.1.31). Catalysed by undecaprenyl diphosphate synthase: RHO11_07895.
- trans,trans-Farnesyl diphosphate => all-trans-Octaprenyl diphosphate. trans,trans-Farnesyl diphosphate + 5 Isopentenyl diphosphate <=> all-trans-Octaprenyl diphosphate + 5 Diphosphate (R09248, EC 2.5.1.90). Catalysed by octaprenyl-diphosphate synthase: ispB (RHO11_12440).
